Organism: Setaria italica
Source: MapMan bin assignment (PLAZA 5.0)

Polypeptide (17):
Seita.2G091600, Seita.2G425800, Seita.3G072800, Seita.3G326100, Seita.3G326200, Seita.3G342400, Seita.5G056500, Seita.5G113200, Seita.5G113300, Seita.5G142800, Seita.5G164100, Seita.5G441500, Seita.7G061000, Seita.7G249000, Seita.8G115600, Seita.9G349100, Seita.9G407300

Receptor (17):
Seita.2G030500 Seita.3G041700 Seita.3G288700 Seita.3G289000 Seita.3G289100 Seita.3G293600 Seita.4G015500 Seita.5G059700 Seita.5G110400 Seita.7G012000 Seita.7G240600 Seita.7G272000 Seita.9G084100 Seita.9G381900 Seita.9G414400 Seita.9G447800 Seita.9G559900

Receptor CrRLK1L chaperone (3):
Seita.1G300000, Seita.1G300100, Seita.2G248000

MapMan bin: Phytohormone action > signalling peptides > CRP (cysteine-rich-peptide) category > RALF/RALFL-peptide activity
Identifier: 11.10.2.4
Parent bin: Phytohormone action > signalling peptides > CRP (cysteine-rich-peptide) category
Child terms with annotated genes: Phytohormone action > signalling peptides > CRP (cysteine-rich-peptide) category > RALF/RALFL-peptide activity > RALF/RALFL-precursor polypeptide (17); Phytohormone action > signalling peptides > CRP (cysteine-rich-peptide) category > RALF/RALFL-peptide activity > RALF-peptide receptor (CrRLK1L) (17); Phytohormone action > signalling peptides > CRP (cysteine-rich-peptide) category > RALF/RALFL-peptide activity > receptor CrRLK1L chaperone (LLG) (3)
